Organism: Yoonia maritima. Proteins placed by automatic annotation (unreviewed entries).

Member: apolipoprotein N-acyltransferase (EC 2.3.1.269). Genes: lnt (CLV80_104170, A0A2T0W070)
  N-terminal S-1,2-diacyl-sn-glyceryl-L-cysteinyl-[lipoprotein] + a glycerophospholipid = N-acyl-S-1,2-diacyl-sn-glyceryl-L-cysteinyl-[lipoprotein] + a 2-acyl-sn-glycero-3-phospholipid + H(+) [RHEA:48228]

Pathway: lipoprotein biosynthesis (N-acyl transfer) (protein modification) in Yoonia maritima.
